L-lysine biosynthesis via DAP pathway in Christiangramia sabulilitoris

Class: Amino-acid biosynthesis. Proteins placed by automatic annotation (unreviewed entries).

Sub-pathway: (S)-tetrahydrodipicolinate from L-aspartate
Step 1 of 4: aspartate kinase (EC 2.7.2.4). Genes: FGM01_13455 (A0A550I0Q4), FGM01_01160 (A0A550I6C1)
  L-aspartate + ATP = 4-phospho-L-aspartate + ADP [RHEA:23776]
Step 1 of 4: aspartate kinase (EC 2.7.2.4); homoserine dehydrogenase (EC 1.1.1.3). Genes: thrA (FGM01_06665, A0A550I277)
  L-aspartate + ATP = 4-phospho-L-aspartate + ADP [RHEA:23776]
  L-homoserine + NAD(+) = L-aspartate 4-semialdehyde + NADH + H(+) [RHEA:15757]
  L-homoserine + NADP(+) = L-aspartate 4-semialdehyde + NADPH + H(+) [RHEA:15761]
Step 2 of 4: aspartate-semialdehyde dehydrogenase (EC 1.2.1.11). Genes: asd (FGM01_05950, A0A550I900)
  L-aspartate 4-semialdehyde + phosphate + NADP(+) = 4-phospho-L-aspartate + NADPH + H(+) [RHEA:24284]
Step 3 of 4: 4-hydroxy-tetrahydrodipicolinate synthase (EC 4.3.3.7). Genes: dapA (FGM01_03705, A0A550I7Q6)
  L-aspartate 4-semialdehyde + pyruvate = (2S,4S)-4-hydroxy-2,3,4,5-tetrahydrodipicolinate + H2O + H(+) [RHEA:34171]
Step 4 of 4: 4-hydroxy-tetrahydrodipicolinate reductase (EC 1.17.1.8). Genes: dapB (FGM01_02970, A0A550I7B8)
  (S)-2,3,4,5-tetrahydrodipicolinate + NADP(+) + H2O = (2S,4S)-4-hydroxy-2,3,4,5-tetrahydrodipicolinate + NADPH + H(+) [RHEA:35331]
  (S)-2,3,4,5-tetrahydrodipicolinate + NAD(+) + H2O = (2S,4S)-4-hydroxy-2,3,4,5-tetrahydrodipicolinate + NADH + H(+) [RHEA:35323]

Sub-pathway: DL-2,6-diaminopimelate from LL-2,6-diaminopimelate
Step 1 of 1: diaminopimelate epimerase (EC 5.1.1.7). Genes: dapF (FGM01_03815, A0A550I7T5)
  (2S,6S)-2,6-diaminopimelate = meso-2,6-diaminopimelate [RHEA:15393]

Sub-pathway: L-lysine from DL-2,6-diaminopimelate
Step 1 of 1: diaminopimelate decarboxylase (EC 4.1.1.20). Genes: lysA (FGM01_03225, A0A550I988)
  meso-2,6-diaminopimelate + H(+) = L-lysine + CO2 [RHEA:15101]
